Solute transport > channels > CorA family
Ostreococcus lucimarinus, MapMan bin assignment (Mercator4 X4, Ensembl Plants 39)

Identifier: 24.3.3
Parent bin: Solute transport > channels
Child terms with annotated genes: Solute transport > channels > CorA family > MRS/MGT metal cation transporter (2)

Solute transport > channels > CorA family > MRS/MGT metal cation transporter (2):
- OSTLU_40656 (MIT family transporter: magnesium ion)
- OSTLU_32899 (MIT family transporter: magnesium/cobalt ion)
